A KEGG organism pathway
Organism: Panthera tigris altaica (Amur tiger) (Eukaryotes > Animals > Mammals > Carnivora)
Projected from a reference pathway through KEGG orthologs, so not all of it need apply to this organism.

Interactions and regulation (reference wiring, genes placed by orthology)
- FASLG activates FAS.
- CD80/CD86 activates CD28.
- 102958279 [MHC1] group (102958279 [MHC1], 102959211 [MHC1], 102961195 [MHC1], 102965588 [MHC1], 102965871 [MHC1], 102970351 [MHC1], 102970631 [MHC1]) has lost its interaction with KIR3DL2/KLRD1.

Genes
- GZMB (102957957): granzyme B [K01353; EC 3.4.21.79]
- 102967670: mast cell protease 1A-like [K01353; EC 3.4.21.79]
- TNF (102958919): tumor necrosis factor [K03156]
- IL1A (102951574): interleukin 1 alpha [K04383]
- FASLG (102953222): Fas ligand [K04389]
- FAS (102958442): Fas cell surface death receptor [K04390]
- IL1B (102951272): interleukin 1 beta [K04519]
- IFNG (102963756): interferon gamma [K04687]
- IL6 (102968780): interleukin 6 [K05405]
- CD80 (102965184): CD80 molecule [K05412]
- CD86 (102954528): CD86 molecule [K05413]
- IL2 (102957506): interleukin 2 [K05429]
- CD28 (102954958): CD28 molecule [K06470]
- KLRD1 (102966502): killer cell lectin-like receptor subfamily D member 1 [K06516]
- 102958279: class I histocompatibility antigen, Gogo-B*0101 alpha chain-like [K06751]
- 102959211: H-2 class I histocompatibility antigen, Q10 alpha chain-like [K06751]
- 102961195: HLA class I histocompatibility antigen, A-11 alpha chain-like [K06751]
- 102965588: class I histocompatibility antigen, Gogo-B*0103 alpha chain-like [K06751]
- 102965871: DLA class I histocompatibility antigen, A9/A9 alpha chain-like [K06751]
- 102970351: class I histocompatibility antigen, Gogo-B*0101 alpha chain-like [K06751]
- 102970631: DLA class I histocompatibility antigen, A9/A9 alpha chain-like [K06751]
- 102954326: HLA class II histocompatibility antigen, DP beta 1 chain-like [K06752]
- 102954602: HLA class II histocompatibility antigen, DO alpha chain [K06752]
- 102956041: HLA class II histocompatibility antigen, DM alpha chain [K06752]
- 102956510: HLA class II histocompatibility antigen, DM beta chain [K06752]
- 102958869: HLA class II histocompatibility antigen, DO beta chain-like [K06752]
- 102959725: DLA class II histocompatibility antigen, DR-1 beta chain-like [K06752]
- 102960386: HLA class II histocompatibility antigen, DR alpha chain [K06752]
- 102961248: DLA class II histocompatibility antigen, DR-1 beta chain [K06752]
- 102966493: HLA class II histocompatibility antigen, DP alpha 1 chain [K06752]
- 102966781: DLA class II histocompatibility antigen, DR-1 beta chain-like [K06752]
- 107178930: HLA class II histocompatibility antigen, DR alpha chain-like [K06752]
- PRF1 (102954346): perforin 1 [K07818]
- KIR3DL2 (102960738): killer cell immunoglobulin-like receptor 3DL [K07980]

Name of this pathway: Graft-versus-host disease - Panthera tigris altaica (Amur tiger)
KEGG pathway ptg05332
Class: Human Diseases > Immune disease

Graft-versus-host disease (GVHD) is a lethal complication of allogeneic hematopoietic stem cell transplantation (HSCT) where immunocompetent donor T cells attack the genetically disparate host cells. GVHD pathophysiology can be summerized in a three-step process. Step 1 involves the development of an inflammatory milieu resulting from damage in the host tissues induced by the preparative chemotherapy or radiotherapy regimen. Damaged tissues secrete inflammatory cytokines, including interleukin 1 (IL-1), and tumor necrosis factor (TNF-alpha ). During step 2, antigen-presenting cells (APCs) trigger the activation of donor-derived T cells, which induce further T-cell expansion, induce cytotoxic T lymphocytes (CTL) and natural killer (NK) cells responses and prime additional mononuclear phagocytes to produce TNF-alpha and IL-1. Also, nitric oxide (NO) is produced by activated macrophages, and it may contribute to the tissue damage seen during step 3. During step 3, the effector phase, activated CTL and NK cells mediate cytotoxicity against target host cells through Fas-Fas ligand interactions and perforin-granzyme B.
